Organism: Aspergillus ochraceoroseus. Proteins placed by automatic annotation (unreviewed entries).

Sub-pathway: acetoacetyl-CoA from succinyl-CoA
Step 1 of 1: 3-oxoacid CoA-transferase (EC 2.8.3.5). Genes: AOCH_001215 (A0A0F8U591), AOCH_006070 (A0A0F8UW02), AOCH_003602 (A0A0F8X1F6)
  a 3-oxo acid + succinyl-CoA = a 3-oxoacyl-CoA + succinate [RHEA:24564]

Pathway: succinyl-CoA degradation (ketone metabolism) in Aspergillus ochraceoroseus.
